# Glycine, serine and threonine metabolism - Phenylobacterium montanum
KEGG pathway caul00260
Organism: Phenylobacterium montanum (Prokaryotes > Bacteria > Alphaproteobacteria > Phenylobacterium)
The steps and any description are KEGG's general ones. This genome's genes are matched to them by orthology.
Class: Metabolism > Amino acid metabolism

Threonine biosynthesis, aspartate => homoserine => threonine (module M00018, complete in this genome)
1) L-Aspartate => 4-Phospho-L-aspartate. ATP + L-Aspartate <=> ADP + 4-Phospho-L-aspartate (R00480, EC 2.7.2.4). Catalysed by aspartate kinase: KCG34_20560.
2) 4-Phospho-L-aspartate => L-Aspartate 4-semialdehyde. L-Aspartate 4-semialdehyde + Orthophosphate + NADP+ <=> 4-Phospho-L-aspartate + NADPH + H+ (R02291, EC 1.2.1.11). Catalysed by aspartate-semialdehyde dehydrogenase: KCG34_15890.
3) L-Aspartate 4-semialdehyde <=> L-Homoserine. L-Homoserine + NAD+ <=> L-Aspartate 4-semialdehyde + NADH + H+ (R01773, EC 1.1.1.3). Catalysed by homoserine dehydrogenase: KCG34_03460. Alternatively: L-Homoserine + NADP+ <=> L-Aspartate 4-semialdehyde + NADPH + H+ (R01775, EC 1.1.1.3). Catalysed by homoserine dehydrogenase: KCG34_03460.
4) L-Homoserine => O-Phospho-L-homoserine. ATP + L-Homoserine <=> ADP + O-Phospho-L-homoserine (R01771, EC 2.7.1.39). Catalysed by homoserine kinase type II: thrB (KCG34_22190).
5) O-Phospho-L-homoserine => L-Threonine. O-Phospho-L-homoserine + H2O <=> L-Threonine + Orthophosphate (R01466, EC 4.2.3.1). Catalysed by threonine synthase: KCG34_19945.

Betaine degradation, bacteria, betaine => pyruvate (module M00975, complete in this genome)
1) Betaine => N,N-Dimethylglycine. Betaine + NADH + H+ + Oxygen <=> N,N-Dimethylglycine + NAD+ + Formaldehyde + H2O (R13016, EC 1.14.13.251). Catalysed by glycine betaine monooxygenase A: KCG34_04025, KCG34_23080; glycine betaine monooxygenase B: KCG34_04020.
2) N,N-Dimethylglycine => Sarcosine. N,N-Dimethylglycine + Tetrahydrofolate + Electron-transferring flavoprotein <=> Sarcosine + 5,10-Methylenetetrahydrofolate + Reduced electron-transferring flavoprotein (R01565, EC 1.5.8.4). Catalysed by dimethylglycine dehydrogenase: KCG34_01975.
3) Sarcosine => Glycine. Sarcosine + H2O + Oxygen <=> Glycine + Formaldehyde + Hydrogen peroxide (R00610, EC 1.5.3.1). Catalysed by sarcosine oxidase, subunit alpha: KCG34_04040; sarcosine oxidase, subunit beta: KCG34_04030; sarcosine oxidase, subunit delta: KCG34_04035; sarcosine oxidase, subunit gamma: soxG (KCG34_04045). Alternatively: Sarcosine + Tetrahydrofolate + Oxygen <=> Glycine + 5,10-Methylenetetrahydrofolate + Hydrogen peroxide (R12967, EC 1.5.3.24). Catalysed by sarcosine oxidase, subunit alpha: KCG34_04040; sarcosine oxidase, subunit beta: KCG34_04030; sarcosine oxidase, subunit delta: KCG34_04035; sarcosine oxidase, subunit gamma: soxG.
4) Glycine <=> L-Serine. 5,10-Methylenetetrahydrofolate + Glycine + H2O <=> Tetrahydrofolate + L-Serine (R00945, EC 2.1.2.1). Catalysed by glycine hydroxymethyltransferase: KCG34_03595, KCG34_03990.
5) L-Serine => Pyruvate. L-Serine <=> Pyruvate + Ammonia (R00220, EC 4.3.1.17, 4.3.1.19). Catalysed by L-serine dehydratase: KCG34_11510; threonine dehydratase: KCG34_00110, KCG34_08880, KCG34_14245.

Serine biosynthesis, glycerate-3P => serine (module M00020, complete in this genome)
1) 3-Phospho-D-glycerate <=> 3-Phosphonooxypyruvate. 3-Phospho-D-glycerate + NAD+ <=> 3-Phosphonooxypyruvate + NADH + H+ (R01513, EC 1.1.1.95). Catalysed by D-3-phosphoglycerate dehydrogenase / 2-oxoglutarate reductase: KCG34_14080, KCG34_20965.
2) 3-Phosphonooxypyruvate <=> O-Phospho-L-serine. O-Phospho-L-serine + 2-Oxoglutarate <=> 3-Phosphonooxypyruvate + L-Glutamate (R04173, EC 2.6.1.52). Catalysed by phosphoserine aminotransferase: KCG34_14075.
3) O-Phospho-L-serine => L-Serine. O-Phospho-L-serine + H2O <=> L-Serine + Orthophosphate (R00582, EC 3.1.3.3). Catalysed by phosphoserine phosphatase: serB (KCG34_09155).

Betaine biosynthesis, choline => betaine (module M00555, complete in this genome)
1) Choline => Betaine aldehyde. Choline + Acceptor <=> Betaine aldehyde + Reduced acceptor (R01025, EC 1.1.99.1). Catalysed by choline dehydrogenase: betA (KCG34_04090).
2) Betaine aldehyde => Betaine. Betaine aldehyde + NAD+ + H2O <=> Betaine + NADH + 2 H+ (R02565, EC 1.2.1.8). Catalysed by betaine-aldehyde dehydrogenase: betB (KCG34_04095). Alternatively: Betaine aldehyde + NADP+ + H2O <=> Betaine + NADPH + 2 H+ (R02566, EC 1.2.1.8). Catalysed by betaine-aldehyde dehydrogenase: betB.

Glycine cleavage system (module M00621, complete in this genome)
1) Glycine + Lipoylprotein <=> [Protein]-S8-aminomethyldihydrolipoyllysine + CO2 (R03425, EC 1.4.4.2). Catalysed by glycine cleavage system P protein (glycine dehydrogenase) subunit 1: gcvPA (KCG34_22140); glycine cleavage system P protein (glycine dehydrogenase) subunit 2: gcvPB (KCG34_22135).
2) [Protein]-S8-aminomethyldihydrolipoyllysine + Tetrahydrofolate <=> Dihydrolipoylprotein + 5,10-Methylenetetrahydrofolate + Ammonia (R04125, EC 2.1.2.10). Catalysed by glycine cleavage system T protein (aminomethyltransferase): gcvT (KCG34_22150).
3) Dihydrolipoylprotein => Lipoylprotein. Dihydrolipoylprotein + NAD+ <=> Lipoylprotein + NADH + H+ (R03815, EC 1.8.1.4). Catalysed by dihydrolipoyl dehydrogenase: lpdA (KCG34_02970), KCG34_17240.
4) From the substrate of step 2: Glycine + Tetrahydrofolate => Ammonia + 5,10-Methylenetetrahydrofolate. Glycine + Tetrahydrofolate + NAD+ <=> 5,10-Methylenetetrahydrofolate + Ammonia + CO2 + NADH + H+ (R01221, EC 1.4.1.27). Catalysed by glycine cleavage system P protein (glycine dehydrogenase) subunit 1: gcvPA; glycine cleavage system P protein (glycine dehydrogenase) subunit 2: gcvPB; dihydrolipoyl dehydrogenase: lpdA, KCG34_17240; glycine cleavage system T protein (aminomethyltransferase): gcvT; glycine cleavage system H protein: gcvH (KCG34_22145).

Cysteine biosynthesis, homocysteine + serine => cysteine (module M00338, complete in this genome)
1) L-Serine + L-Homocysteine => L-Cystathionine. L-Serine + L-Homocysteine <=> L-Cystathionine + H2O (R01290, EC 4.2.1.22). Catalysed by cystathionine beta-synthase: KCG34_24915.
2) L-Cystathionine <=> L-Cysteine. L-Cystathionine + H2O <=> L-Cysteine + Ammonia + 2-Oxobutanoate (R01001, EC 4.4.1.1). Catalysed by cystathionine gamma-lyase: KCG34_24920.

Further reactions
  L-Aspartate 4-semialdehyde => L-2,4-Diaminobutanoate. L-Glutamate + L-Aspartate 4-semialdehyde <=> 2-Oxoglutarate + L-2,4-Diaminobutanoate (R06977, EC 2.6.1.76). Catalysed by L-2,4-diaminobutyrate transaminase: KCG34_05615, KCG34_10725.
  L-Threonine <=> Glycine. L-Threonine <=> Glycine + Acetaldehyde (R00751, EC 4.1.2.48). Catalysed by threonine aldolase: KCG34_19300.
  Aminoacetone => Methylglyoxal. Aminoacetone + H2O + Oxygen <=> Methylglyoxal + Ammonia + Hydrogen peroxide (R02529, EC 1.4.3.4). Catalysed by monoamine oxidase: KCG34_05095, KCG34_17385.
  Glycine => 5-Aminolevulinate. Succinyl-CoA + Glycine <=> 5-Aminolevulinate + CoA + CO2 (R00830, EC 2.3.1.37). Catalysed by 5-aminolevulinate synthase: hemA (KCG34_03605).
  Glycine <=> L-Allothreonine. L-Allothreonine <=> Glycine + Acetaldehyde (R06171, EC 4.1.2.48). Catalysed by threonine aldolase: KCG34_19300.
  L-Threonine => 2-Oxobutanoate. L-Threonine <=> 2-Oxobutanoate + Ammonia (R00996, EC 4.3.1.19). Catalysed by threonine dehydratase: KCG34_00110, KCG34_08880, KCG34_14245.
  L-Serine <=> D-Serine (R00589, EC 5.1.1.10). Catalysed by amino-acid racemase: KCG34_01255.
  L-Serine => L-Cysteine. L-Serine + Hydrogen sulfide <=> L-Cysteine + H2O (R00891, EC 4.2.1.22). Catalysed by cystathionine beta-synthase: KCG34_24915.
  L-Serine => L-Tryptophan. L-Serine + Indoleglycerol phosphate <=> L-Tryptophan + D-Glyceraldehyde 3-phosphate + H2O (R02722, EC 4.2.1.20). Catalysed by tryptophan synthase alpha chain: trpA (KCG34_18695); tryptophan synthase beta chain: trpB (KCG34_18700).
  2-Phospho-D-glycerate <=> 3-Phospho-D-glycerate (R01518, EC 5.4.2.11). Catalysed by 2,3-bisphosphoglycerate-dependent phosphoglycerate mutase: gpmA (KCG34_20980).

Modules complete in this genome
  Serine biosynthesis, glycerate-3P => serine (M00020)
  Cysteine biosynthesis, homocysteine + serine => cysteine (M00338)
  Threonine biosynthesis, aspartate => homoserine => threonine (M00018)
  Betaine biosynthesis, choline => betaine (M00555)
  Glycine cleavage system (M00621)
  Betaine degradation, bacteria, betaine => pyruvate (M00975)
